Organism: Salinicola corii. Proteins placed by automatic annotation (unreviewed entries).

Sub-pathway: D-ribose 5-phosphate from D-ribulose 5-phosphate (non-oxidative stage)
Step 1 of 1: ribose-5-phosphate isomerase (EC 5.3.1.6). Genes: rpiA (F0A16_08995, A0A640WEQ1)
  aldehydo-D-ribose 5-phosphate = D-ribulose 5-phosphate [RHEA:14657]

Sub-pathway: D-glyceraldehyde 3-phosphate and beta-D-fructose 6-phosphate from D-ribose 5-phosphate and D-xylulose 5-phosphate (non-oxidative stage)
Step 2 of 3: transaldolase (EC 2.2.1.2). Genes: tal (F0A16_01115, A0A640WIQ4)
  D-sedoheptulose 7-phosphate + D-glyceraldehyde 3-phosphate = D-erythrose 4-phosphate + beta-D-fructose 6-phosphate [RHEA:17053]

Sub-pathway: D-ribulose 5-phosphate from D-glucose 6-phosphate (oxidative stage)
Step 1 of 3: glucose-6-phosphate dehydrogenase (NADP(+)) (EC 1.1.1.49); glucose-6-phosphate dehydrogenase [NAD(P)(+)] (EC 1.1.1.363). Genes: zwf (F0A16_17215, A0A640W8L5), zwf (F0A16_16905, A0A640WAT3)
  D-glucose 6-phosphate + NADP(+) = 6-phospho-D-glucono-1,5-lactone + NADPH + H(+) [RHEA:15841]
Step 2 of 3: 6-phosphogluconolactonase (EC 3.1.1.31). Genes: pgl (F0A16_17220, A0A640W9D3)
  6-phospho-D-glucono-1,5-lactone + H2O = 6-phospho-D-gluconate + H(+) [RHEA:12556]
Step 3 of 3: phosphogluconate dehydrogenase (NADP(+)-dependent, decarboxylating) (EC 1.1.1.44). Genes: gndA (F0A16_04290, A0A640WGZ1)
  6-phospho-D-gluconate + NADP(+) = D-ribulose 5-phosphate + CO2 + NADPH [RHEA:10116]

Not placed at a step:
Other members. Genes: gnd (F0A16_11290, A0A640WE80)

Pathway: pentose phosphate pathway (carbohydrate degradation) in Salinicola corii.
